# Quorum sensing - Spiribacter salinus
KEGG pathway ssal02024
Organism: Spiribacter salinus (Prokaryotes > Bacteria > other Gammaproteobacteria > Spiribacter)
Genes are placed on KEGG's reference pathway by orthology. The organism may not use every step.
Class: Cellular Processes > Cellular community - prokaryotes

Quorum sensing (QS) is a regulatory system that allows bacteria to share information about cell density and adjust gene expression accordingly. All QS bacteria produce and release chemical signal molecules called autoinducers (AIs) that increase in concentration as a function of cell density. The most commonly studied AIs belong to one of the following three categories: acylated homoserine lactones, also referred to as AI-1, used by Gram-negative bacteria; peptide signals, used by Gram-positive bacteria; and AI-2, used by both Gram-negative and Gram-positive bacteria. QS can be divided into at least 4 steps: production of AIs by the bacterial cell; release of AIs, either actively or passively, into the surrounding environment; recognition of AIs by specific receptors; and leading to changes in gene regulation once they exceed a threshold concentration. The processes controlled by QS include virulence, competence, conjugation, antibiotic production, motility, sporulation, and biofilm formation.

## Interactions and regulation (reference wiring, genes placed by orthology)
* SPISAL_01765 [crp] induces expression of SPISAL_06125 [zur].

## Genes
* SPISAL_02720: RNA chaperone Hfq [K03666]
* SPISAL_01745: anthranilate synthase component I [K01657; EC 4.1.3.27]
* Anthranilate synthase (SPISAL_01750): Para-aminobenzoate synthase, amidotransferase component [K01658; EC 4.1.3.27]
* SPISAL_07085: phospho-2-dehydro-3-deoxyheptonate aldolase [K01626; EC 2.5.1.54]
* SPISAL_02235: extracellular ligand-binding receptor [K01999]
* SPISAL_02245: inner-membrane translocator [K01997]
* SPISAL_02240: inner-membrane translocator [K01998]
* SPISAL_02255: ABC transporter-like protein [K01995]
* SPISAL_02250: ABC transporter-like protein [K01996]
* SPISAL_07315: Long-chain-fatty-acid--CoA ligase [K01897; EC 6.2.1.3]
* SPISAL_01765: DNA-binding transcriptional dual regulator Crp [K10914]
* SPISAL_06125: ferric uptake regulator, Fur family protein [K09823]
* SPISAL_07980: hypothetical protein [K01497; EC 3.5.4.25]
* SPISAL_06035: GTP cyclohydrolase II [K01497; EC 3.5.4.25]
* SPISAL_02360: riboflavin biosynthesis bifunctional diaminohydroxyphosphoribosylaminopyrimidine deaminase/5-amino-6-(5-phosphoribosylamino)uracil reductase oxidoreductase [K11752; EC 3.5.4.26, 1.1.1.193]
* SPISAL_06030: 5-amino-6-(5-phosphoribosylamino)uracilreductase [K11752; EC 3.5.4.26, 1.1.1.193]
* SPISAL_03895: extracellular solute-binding protein [K02035]
* SPISAL_03900: binding-protein-dependent transport systems inner membrane component [K02033]
* SPISAL_03905: binding-protein-dependent transport systems inner membrane component [K02034]
* SPISAL_03910: oligopeptide/dipeptide ABC transporter ATPase [K02031]
* SPISAL_08440: protein translocase subunit yidC [K03217]
* SPISAL_07540: preprotein translocase subunit SecE [K03073]
* secG (SPISAL_03090): preprotein translocase subunit SecG [K03075]
* secY (SPISAL_07375): preprotein translocase subunit SecY [K03076]
* SPISAL_02930: protein translocase subunit yajC [K03210]
* SPISAL_06785: protein translocase subunit secA [K03070; EC 7.4.2.8]
* SPISAL_01085: signal recognition particle-docking protein FtsY [K03110]
* SPISAL_00070: preprotein translocase subunit SecB [K03071]
* SPISAL_06365: signal recognition particle protein [K03106; EC 3.6.5.4]
